Organism: Sphaeroforma arctica JP610. Proteins placed by automatic annotation (unreviewed entries).

Member: tetrahydrofolate synthase (EC 6.3.2.17). Genes: SARC_06513 (A0A0L0FX80), SARC_03566 (A0A0L0G598)
  (6S)-5,6,7,8-tetrahydrofolyl-(gamma-L-Glu)(n) + L-glutamate + ATP = (6S)-5,6,7,8-tetrahydrofolyl-(gamma-L-Glu)(n+1) + ADP + phosphate + H(+) [RHEA:10580]

Pathway: tetrahydrofolylpolyglutamate biosynthesis (cofactor biosynthesis) in Sphaeroforma arctica JP610.
